A KEGG organism pathway
Organism: Methanosalsum zhilinae (Prokaryotes > Archaea > Methanobacteriota > Methanosalsum)
Projected from a reference pathway through KEGG orthologs, so not all of it need apply to this organism.

## Reactions
- L-Glutamate => L-Glutamyl 5-phosphate. ATP + L-Glutamate <=> ADP + L-Glutamyl 5-phosphate (R00239, EC 2.7.2.11). Catalysed by glutamate 5-kinase: Mzhil_1808.
- L-Glutamyl 5-phosphate => L-Glutamate 5-semialdehyde. L-Glutamate 5-semialdehyde + Orthophosphate + NADP+ <=> L-Glutamyl 5-phosphate + NADPH + H+ (R03313, EC 1.2.1.41). Catalysed by glutamate-5-semialdehyde dehydrogenase: Mzhil_1809.

This pathway is Carbapenem biosynthesis - Methanosalsum zhilinae.
KEGG pathway mzh00332
Class: Metabolism > Biosynthesis of other secondary metabolites
